Purine nucleoside salvage in Posidoniimonas polymericola

Class: Purine metabolism. Proteins placed by automatic annotation (unreviewed entries).

Other members. Genes: punA_1 (Pla123a_44270, A0A5C5XWG8), punA_2 (Pla123a_44280, A0A5C5XWV0)
